cholesterol biosynthesis (plants, early side-chain reductase)

Organism: Trifolium pratense
Source: RedcloverCyc enzyme list, placed on PMN pathways by enzyme name (computationally predicted pathway/genome database)

Identifier: PWY18C3-1
Pathway class: Sterol Biosynthesis
Linked pathways: cycloartenol -> cycloartenol biosynthesis; cholesterol -> solasodine and soladulcidine biosynthesis
Expected taxonomic range: Viridiplantae
Expected taxonomic range: Viridiplantae
References: PMID 4207200, 10852933, 25556315, 11393511, 20935049, 11125077, 11519011, 12692338, 12226510, 23717318, 17157337, 16298403, 23788733, 22180624, 17090106, 23473422, 21902244, 26671544, 26276843, 8031136, 21147141, 26876023, 28005066, 25217510

Summary (from the reference record of this pathway):
Until recently the biosynthesis of cholesterol in plants was poorly understood and only a few enzymes involved in this pathway had been characterized [PMID 25217510]. On the other hand, this pathway has been elucidated in much more detail in animals (see for instance superpathway of cholesterol biosynthesis) [PMID 21902244]. Cholesterol has been found in plants at much lower concentrations than in animals, i.e. 1-2% of the total sterols but can accumulate to significant higher levels in Solanaceae. The more prominent sterols in plants, which have been investigated in more detail are the phytosterols (C24-alkylsterols), (see phytosterol biosynthesis (plants)). The observation that cholesterol level and steroidal glycoalkaloid biosynthesis in potato appeared to be connected confirmed previous results and laid the foundation to studies that implicated the involvement of cholesterol in the biosynthesis of steroidal glycoalkaloids [PMID 23473422]. Because of their adverse effects in human diet steroidal glycoalkaloids are considered a health threat [PMID 17090106], a fact which in view of the advantageous pharmaceutical properties of steroidal glycoalkaloids resulted in considerable efforts to elucidate the underlying pathways of cholesterol, α-tomatine in tomato (see solasodine and soladulcidine biosynthesis, α-tomatine biosynthesis) [PMID 22180624, 23788733] and α-chaconine and α-solanine in potato (see α-solanine/α-chaconine biosynthesis) [PMID 16298403, 17157337]. Furthermore, cholesterol is an important component of membranes and protective surface layers and gives rise to phytoecdysteroids [PMID 11393511, 25556315]. The finding that cholesterol is usually present in plants in only diminutive amounts but rises to significant higher levels in members of the Solaneceae family suggests that the biosynthesis of cholesterol in those species might be distinct from that of other plants. For instance, in Nicotiana benthamiana the level of cholesterol reaches up to 12% of the total sterols in this plant [PMID 26671544]. The cholesterol biosynthetic pathway is the gateway to various steroids and vitamins, e.g. vitamin D3 (see vitamin D3 biosynthesis) [PMID 23717318]. Metabolic intermediates such as cycloartenol and desmosterol are branching points that either give way to plant C-24 alkylsterols (see phytosterol biosynthesis (plants)) or cholesterol. That depends on the activity of basically two enzymes competing for those substrates, i.e. the sterol C-24 methyltransferase 1 which steers the flux of carbon towards C-24 alkylsterols and in doing so lowers cholesterol biosynthesis [PMID 10852933, 12226510, 12692338] and the sterol side chain reductase (SSR2) which has been shown to form respective precursor and cholesterol by reducing the side chain of cycloartenol and desmosterol [PMID 25217510]. Using the human 24-dehydrocholesterol reductase (DHCR24) [PMID 11519011] as probe and performing an blast against the potato unigene database [PMID 11125077] and the tomato database [PMID 20935049] resulted in the identification of cDNA's (SSR2s) which encoded sterol side chain reductases in potato and tomato able to carry out the reduction of cycloartenol to form cycloartanol and desmosterol to yield cholesterol, respectively [PMID 25217510]. The SSR2 cDNA of tomato was then used in a similar fashion to identify the entire set of cholesterogenesis genes in Solanum lycopersicum and Nicotiana benthamiana, and translating this information into the reaction sequence required for the biosynthesis of cholesterol in plants [PMID 28005066, 26876023]. It was found that the catalyzing proteins of this pathway often are promiscuous and are active in related pathways such as phytosterol biosynthesis (plants) as well. This is in accordance with the evolutionary 'patchwork' hypothesis, proposing that ancestral enzymes with low substrate specificity develop narrower specificities through duplication and diversification over time, which eventually result in the genesis of new pathways with enzymes of new catalytic properties [PMID 4207200, 26276843]. This is exemplified by the C4-demethylation complex formed by sterol methyl oxidases (SMO's), 3β-hydroxysteroid dehydrogenase/C4-decarboxylase (3βHSD), and 3-oxosteroid reductase (SDR) [PMID 8031136, 21902244, 21147141]. In the cholesterol biosynthesis (plants) the tomato and Nicotiana benthamiana SMO3 and 4 encoded proteins have been found to be specific for this pathway, whereas the SMO1 and 2 encoded proteins are catalyzing reactions in the phytosterol biosynthesis (plants). Since both groups of SMO's are in a multi-enzyme complex with the promiscuous 3βHSD and SDR encoded proteins, the specificity of the SMO's determines in what pathway, cholesterol biosynthesis (plants) or phytosterol biosynthesis (plants), those enzyme complexes operate [PMID 28005066, 26876023].

Reaction steps:
1. cycloartenol + NADPH + H+ => 24(25)-dihydrocycloartenol + NADP+ (EC 1.3.1.72; RXN-4282)
   no enzyme is linked to this step in the database
2. 24(25)-dihydrocycloartenol + 6 ferrocytochrome b5 + 3 dioxygen + 5 H+ => (3β,9β)-4α-demethyl-4α-carboxy-9,19-cyclolanost-3-ol + 6 ferricytochrome b5 + 4 H2O (EC 1.14.18.9; RXN-20433)
   no enzyme is linked to this step in the database
3. (3β,9β)-4α-demethyl-4α-carboxy-9,19-cyclolanost-3-ol + NAD+ => 31-norcycloartanone + NADH + CO2 (EC 1.1.1.418; RXN-20434)
   no enzyme is linked to this step in the database
4. 31-norcycloartanone + NADPH + H+ => 31-norcycloartanol + NADP+ (EC 1.1.1.270; RXN-20435)
   no enzyme is linked to this step in the database
5. 31-norcycloartanol => 4α,14α-dimethyl-cholesta-8-enol (EC 5.5.1.9; RXN-20436)
   no enzyme is linked to this step in the database
6. 4α,14α-dimethyl-cholesta-8-enol + 3 dioxygen + 3 reduced [NADPH-hemoprotein reductase] => 4α-methyl-cholesta-8,14-dienol + formate + 4 H2O + 3 oxidized [NADPH-hemoprotein reductase] + H+ (EC 1.14.14.154; RXN-20438)
   no enzyme is linked to this step in the database
7. 4α-methyl-cholesta-8,14-dienol + NADPH + H+ => 4α-methyl-cholesta-8-enol + NADP+ (EC 1.3.1.70; RXN-20439)
   no enzyme is linked to this step in the database
8. 4α-methyl-cholesta-8-enol <=> 4α-methyl-5α-cholest-7-en-3β-ol (EC 5.3.3.5; RXN-4286)
   no enzyme is linked to this step in the database
9. 4α-methyl-5α-cholest-7-en-3β-ol + 6 ferrocytochrome b5 + 3 dioxygen + 5 H+ => 4α-carboxy-5α-cholest-7-en-3β-ol + 6 ferricytochrome b5 + 4 H2O (EC 1.14.18.M9; RXN-20440)
   no enzyme is linked to this step in the database
10. 4α-carboxy-5α-cholest-7-en-3β-ol + NAD+ => lathosterone + NADH + CO2 (EC 1.1.1.418; RXN-20441)
   no enzyme is linked to this step in the database
11. lathosterone + NADPH + H+ => lathosterol + NADP+ (EC 1.1.1.270; RXN-20442)
   no enzyme is linked to this step in the database
12. lathosterol + 2 ferrocytochrome b5 + dioxygen + 2 H+ => 7-dehydrocholesterol + 2 ferricytochrome b5 + 2 H2O (EC 1.14.19.20; 1.14.21.6-RXN)
   no enzyme is linked to this step in the database
13. 7-dehydrocholesterol + NADPH + H+ => cholesterol + NADP+ (EC 1.3.1.21; RXN66-323)
   enzyme: 7-dehydrocholesterol reductase, encoded by TP57577_TGAC_V2_GENE38754, TP57577_TGAC_V2_GENE14495

Genes (2): TP57577_TGAC_V2_GENE38754, TP57577_TGAC_V2_GENE14495
